Organism: Oryza barthii
Source: ObarthiiCyc enzyme list, placed on PMN pathways by enzyme name (computationally predicted pathway/genome database)

Reactions in order:
1. phosphoenolpyruvate + D-erythrose 4-phosphate + H2O => 3-deoxy-D-arabino-heptulosonate 7-phosphate + phosphate (EC 2.5.1.54)
   enzyme: 3-deoxy-7-phosphoheptulonate synthase, encoded by OBART03G19970, OBART08G18520, OBART08G18540, OBART07G22660, OBART10G18800
2. 3-deoxy-D-arabino-heptulosonate 7-phosphate => 3-dehydroquinate + phosphate (EC 4.2.3.4)
   enzyme: 3-dehydroquinate synthase, encoded by OBART09G17990

Genes (6): OBART03G19970, OBART08G18520, OBART08G18540, OBART07G22660, OBART10G18800, OBART09G17990

Pathway name: 3-dehydroquinate biosynthesis I

Identifier: PWY-6164
Pathway class: 3-Dehydroquinate Biosynthesis
Part of: chorismate biosynthesis I
Linked pathways: D-erythrose 4-phosphate -> pentose phosphate pathway (non-oxidative branch); 3-dehydroquinate -> chorismate biosynthesis from 3-dehydroquinate; phosphoenolpyruvate -> Glycolysis
Evidence in the reference record: experimental

Summary (from the reference record of this pathway):
Chorismate is an intermediate in the synthesis of three amino acids: L-phenylalanine, L-tyrosine and L-tryptophan. In addition it is a precursor of folic acid, ubiquinone, menaquinone, and enterochelin [PMID 4200844]. Chorismate is synthesized from 3-dehydroquinate, which can be synthesized in different pathways in different organisms. In this pathway, which describes 3-dehydroquinate biosynthesis in bacteria, it is synthesized from the common central metabolism intermediate D-erythrose 4-phosphate in two steps. The pathway describes the first part of the shikimate pathway (see chorismate biosynthesis I), and is found in prokaryotes (mostly bacteria) and several eukaryotes, including ascomycete fungi, apicomplexans, plants and algae [PMID 16963634]. In Escherichia coli, the first reaction in the pathway is catalyzed by three separate enzymes, each of which is subject to feedback inhibition by one of the three amino acids that are synthesized from chorismate - L-phenylalanine, L-tyrosine and L-tryptophan. The enzyme subject to regulation by tryptophan (encoded by aroH) cannot be inhibited more than 60 percent, ensuring that sufficient enzymatic activity is present to permit synthesis of the other four metabolites synthesized from chorismate even in the presence of all three amino acids.
